One subsystem of AGORA2 Atopobium minutum 10063974, a genome-scale metabolic model of Atopobium minutum 10063974, version 2.01: 3 reactions and 1 gene.

1. 5-Hydroxy-L-Tryptophan Decarboxy-Lyase, EC 4.1.1.28
   5-hydroxy-L-tryptophan + H+ => CO2 + Serotonin  (cytosol)
   Genes: g.32451.CDS.10
   MetaNetX MNXR95078

2. 5-Hydroxykynurenamine Decarboxy-Lyase, EC 4.1.1.28
   5-hydroxykynurenine + H+ => 5-Hydroxykynurenamine + CO2  (cytosol)
   Genes: g.32451.CDS.10
   MetaNetX MNXR279

3. L-Tryptophan Decarboxy-Lyase, EC 4.1.1.28
   H+ + L-tryptophan => CO2 + Tryptamine  (cytosol)
   Genes: g.32451.CDS.10
   Rhea 30342; KEGG R00685; MetaNetX MNXR101250

Subsystem: Tryptophan metabolism